Adenosylcobalamin biosynthesis in Desulfuromusa kysingii

Class: Cofactor biosynthesis. Proteins placed by automatic annotation (unreviewed entries).

Sub-pathway: cob(II)yrinate a,c-diamide from sirohydrochlorin (anaerobic route)
Step 6 of 10: cobalt-precorrin-5B (C(1))-methyltransferase (EC 2.1.1.195). Genes: cbiD (SAMN05660420_01849, A0A1H4AI25)
  Co-precorrin-5B + S-adenosyl-L-methionine = Co-precorrin-6A + S-adenosyl-L-homocysteine [RHEA:26285]
Step 10 of 10: cobyrinate a,c-diamide synthase (glutamine-hydrolyzing) (EC 6.3.5.11). Genes: cbiA (SAMN05660420_01854, A0A1H4AIU9)
  cob(II)yrinate + 2 L-glutamine + 2 ATP + 2 H2O = cob(II)yrinate a,c diamide + 2 L-glutamate + 2 ADP + 2 phosphate + 2 H(+) [RHEA:26289]

Sub-pathway: adenosylcobalamin from cob(II)yrinate a,c-diamide
Step 2 of 7: corrinoid adenosyltransferase (EC 2.5.1.17). Genes: SAMN05660420_00774 (A0A1H3X0V8)
  2 cob(II)yrinate a,c diamide + reduced [electron-transfer flavoprotein] + 2 ATP = 2 adenosylcob(III)yrinate a,c-diamide + 2 triphosphate + oxidized [electron-transfer flavoprotein] + 3 H(+) [RHEA:11528]
  2 cob(II)alamin + reduced [electron-transfer flavoprotein] + 2 ATP = 2 adenosylcob(III)alamin + 2 triphosphate + oxidized [electron-transfer flavoprotein] + 3 H(+) [RHEA:28671]
Step 5 of 7: adenosylcobinamide-phosphate guanylyltransferase (EC 2.7.7.62); adenosylcobinamide kinase (EC 2.7.1.156). Genes: SAMN05660420_00769 (A0A1H3X0A9)
  adenosylcob(III)inamide phosphate + GTP + H(+) = adenosylcob(III)inamide-GDP + diphosphate [RHEA:22712]
  adenosylcob(III)inamide + ATP = adenosylcob(III)inamide phosphate + ADP + H(+) [RHEA:15769]
  adenosylcob(III)inamide + GTP = adenosylcob(III)inamide phosphate + GDP + H(+) [RHEA:15765]
Step 7 of 7: adenosylcobinamide-GDP ribazoletransferase (EC 2.7.8.26). Genes: cobS (SAMN05660420_00771, A0A1H3X129)
  alpha-ribazole 5'-phosphate + adenosylcob(III)inamide-GDP = adenosylcob(III)alamin 5'-phosphate + GMP + H(+) [RHEA:23560]
  alpha-ribazole + adenosylcob(III)inamide-GDP = adenosylcob(III)alamin + GMP + H(+) [RHEA:16049]

Not placed at a step:
Member: threonine-phosphate decarboxylase (EC 4.1.1.81). Genes: cobQ (SAMN05660420_00772, A0A1H3X1W8)
  O-phospho-L-threonine + H(+) = (R)-1-aminopropan-2-yl phosphate + CO2 [RHEA:11492]
Other members. Genes: cobD (SAMN05660420_00773, A0A1H3X309), SAMN05660420_01847 (A0A1H4AHN9), SAMN05660420_01843 (A0A1H4AI44), SAMN05660420_01850 (A0A1H4AI60), SAMN05660420_01844 (A0A1H4AI75), SAMN05660420_01848 (A0A1H4AIH5), SAMN05660420_01853 (A0A1H4AIJ6), SAMN05660420_02565 (A0A1H4CIP1)
